A KEGG organism pathway
Organism: Capnocytophaga canimorsus (Prokaryotes > Bacteria > Bacteroidota > Capnocytophaga)
Derived from the reference map by orthology, which does not show that the pathway is active here.

Genes:
* Ccan_04620: Preprotein translocase subunit secY [K03076]
* Ccan_16920: Conserved hypothetical protein [K03073]
* Ccan_01430: Probable protein-export membrane protein secG [K03075]
* Ccan_08470: Protein-export membrane protein secD [K12257]
* Ccan_07890: UPF0092 membrane protein [K03210]
* Ccan_09360: Inner membrane protein oxaA [K03217]
* Ccan_15610: Protein translocase subunit secA [K03070; EC 7.4.2.8]
* Ccan_14810: Fifty-four-like protein [K03106; EC 3.6.5.4]
* Ccan_1RF00169: signal recognition particle [K01983]
* Ccan_16040: Cell division protein ftsY-like protein [K03110]
* Ccan_01290: Sec-independent protein translocase protein tatA/E homolog [K03116]
* Ccan_06060: Sec-independent protein translocase protein tatA/E homolog [K03116]
* Ccan_06930: Sec-independent protein translocase protein tatC homolog [K03118]
* Ccan_17170: Leader peptidase I [K03100; EC 3.4.21.89]
* Ccan_19620: Signal peptidase II [K03101; EC 3.4.23.36]

The pathway described above: Protein export - Capnocytophaga canimorsus
KEGG pathway ccm03060
Class: Genetic Information Processing > Folding, sorting and degradation
